Organism: Solanum tuberosum
Source: MapMan bin assignment (Mercator4 v7, UniTato)

Genes assigned to this bin (5):
Soltu.DM.07G009560, Soltu.DM.10G016610, Sotub07g015150, PGSC0003DMG400027984, Soltu.DM.07G009570

MapMan bin: RNA biosynthesis > RNA polymerase II-dependent transcription > transcription initiation > TFIIf basal transcription factor heterodimer > subunit beta
Identifier: 14.3.3.4.2
Parent bin: RNA biosynthesis > RNA polymerase II-dependent transcription > transcription initiation > TFIIf basal transcription factor heterodimer
